Secondary metabolism > phenolics > flavonoid biosynthesis > anthocyanidins
Oryza sativa ssp. japonica, MapMan bin assignment (PLAZA 5.0)

Identifier: 9.2.2.10
Parent bin: Secondary metabolism > phenolics > flavonoid biosynthesis
Child terms with annotated genes: Secondary metabolism > phenolics > flavonoid biosynthesis > anthocyanidins > dihydroflavonol 4-reductase (1); Secondary metabolism > phenolics > flavonoid biosynthesis > anthocyanidins > anthocyanidin synthase (2); Secondary metabolism > phenolics > flavonoid biosynthesis > anthocyanidins > leucoanthocyanidin reductase (1)

Secondary metabolism > phenolics > flavonoid biosynthesis > anthocyanidins > dihydroflavonol 4-reductase (1):
Rd

Secondary metabolism > phenolics > flavonoid biosynthesis > anthocyanidins > anthocyanidin synthase (2):
LOC4341576 LOC4325716

Secondary metabolism > phenolics > flavonoid biosynthesis > anthocyanidins > leucoanthocyanidin reductase (1):
LOC4332311
